UMP biosynthesis via salvage pathway in Desulfotruncus arcticus DSM 17038

Class: Pyrimidine metabolism. Proteins placed by automatic annotation (unreviewed entries).

Other members. Genes: SAMN05660649_02507 (A0A1I2U769)
